AMP biosynthesis via salvage pathway in Cytobacillus solani

Class: Purine metabolism. Proteins placed by automatic annotation (unreviewed entries).

Sub-pathway: AMP from ADP
Step 1 of 1: adenylate kinase (EC 2.7.4.3). Genes: adk (AN957_00575, A0A0Q3RB81)
  AMP + ATP = 2 ADP [RHEA:12973]

Sub-pathway: AMP from adenine
Step 1 of 1: adenine phosphoribosyltransferase (EC 2.4.2.7). Genes: apt (AN957_19995, A0A0Q3SLU8)
  AMP + diphosphate = 5-phospho-alpha-D-ribose 1-diphosphate + adenine [RHEA:16609]
